Arginine biosynthesis - Ferroplasma acidiphilum
KEGG pathway fai00220
Organism: Ferroplasma acidiphilum (Prokaryotes > Archaea > Thermoplasmatota > Ferroplasma)
Genes are placed on KEGG's reference pathway by orthology. The organism may not use every step.
Class: Metabolism > Amino acid metabolism

## Ornithine biosynthesis, mediated by LysW, glutamate => ornithine (module M00763, complete in this genome)
(1) L-Glutamate => LysW-L-glutamate. L-Glutamate + alpha-Aminoadipate carrier protein LysW + ATP <=> LysW-L-glutamate + ADP + Orthophosphate (R10929, EC 6.3.2.60). Catalysed by glutamate---[amino group carrier protein] ligase: FAD_1383.
(2) LysW-L-glutamate => LysW-L-glutamyl 5-phosphate. LysW-L-glutamate + ATP <=> LysW-L-glutamyl 5-phosphate + ADP (R10930, EC 2.7.2.19). Catalysed by [amino group carrier protein]-L-2-aminoadipate/L-glutamate 6-kinase: lysZ (FAD_0506).
(3) LysW-L-glutamyl 5-phosphate => LysW-L-glutamate 5-semialdehyde. LysW-L-glutamyl 5-phosphate + NADPH + H+ <=> LysW-L-glutamate 5-semialdehyde + NADP+ + Orthophosphate (R10931, EC 1.2.1.106). Catalysed by [amino group carrier protein]-6-phospho-L-2-aminoadipate/5-phospho-L-glutamate reductase: lysY (FAD_0505).
(4) LysW-L-glutamate 5-semialdehyde => LysW-L-ornithine. LysW-L-glutamate 5-semialdehyde + L-Glutamate <=> LysW-L-ornithine + 2-Oxoglutarate (R10932, EC 2.6.1.-). Catalysed by [amino-group carrier protein]-gamma-(L-lysyl/L-ornithyl)-L-glutamate aminotransferase: lysJ (FAD_0507).
(5) LysW-L-ornithine => L-Ornithine. LysW-L-ornithine + H2O <=> L-Ornithine + alpha-Aminoadipate carrier protein LysW (R10933, EC 3.5.1.132). Catalysed by [amino group carrier protein]-lysine/ornithine hydrolase: lysK (FAD_0509).

## Arginine biosynthesis, ornithine => arginine (module M00844, complete in this genome)
(1) Carbamoyl phosphate + L-Ornithine => L-Citrulline. Carbamoyl phosphate + L-Ornithine <=> Orthophosphate + L-Citrulline (R01398, EC 2.1.3.3). Catalysed by ornithine carbamoyltransferase: FAD_1523.
(2) L-Citrulline + L-Aspartate => N-(L-Arginino)succinate. ATP + L-Citrulline + L-Aspartate <=> AMP + Diphosphate + N-(L-Arginino)succinate (R01954, EC 6.3.4.5). Catalysed by argininosuccinate synthase: FAD_1850.
(3) N-(L-Arginino)succinate => L-Arginine + Fumarate. N-(L-Arginino)succinate <=> Fumarate + L-Arginine (R01086, EC 4.3.2.1). Catalysed by argininosuccinate lyase: FAD_1849.

## Ornithine-ammonia cycle (module M00978, partly present)
(1) Ammonia => L-Glutamine. ATP + L-Glutamate + Ammonia <=> ADP + Orthophosphate + L-Glutamine (R00253, EC 6.3.1.2). Catalysed by glutamine synthetase: FAD_1043, FAD_1847.
(2) L-Glutamine => Carbamoyl phosphate. 2 ATP + L-Glutamine + HCO3- + H2O <=> 2 ADP + Orthophosphate + L-Glutamate + Carbamoyl phosphate (R00575, EC 6.3.5.5). Catalysed by carbamoyl-phosphate synthase large subunit: FAD_1155; carbamoyl-phosphate synthase small subunit: FAD_1154.
(3) Carbamoyl phosphate => L-Citrulline. Reaction R01398 (FAD_1523), as in step 1 of module M00844.
(4) L-Citrulline => N-(L-Arginino)succinate. Reaction R01954 (FAD_1850), as in step 2 of module M00844.
(5) N-(L-Arginino)succinate => L-Arginine. Reaction R01086 (FAD_1849), as in step 3 of module M00844.
(6) L-Arginine => CO2 + Ammonia. Reaction R13308. No gene is listed for this step.

## Further reactions
L-Glutamate <=> Ammonia. L-Glutamate + NAD+ + H2O <=> 2-Oxoglutarate + Ammonia + NADH + H+ (R00243, EC 1.4.1.3). Catalysed by glutamate dehydrogenase (NAD(P)+): FAD_0434.
Ammonia <=> Carbamoyl phosphate. ATP + Ammonia + HCO3- <=> ADP + Carbamoyl phosphate + H2O (R00150, EC 2.7.2.2). Catalysed by carbamate kinase: FAD_0067.
L-Glutamate <=> Ammonia. L-Glutamate + NADP+ + H2O <=> 2-Oxoglutarate + Ammonia + NADPH + H+ (R00248, EC 1.4.1.3). Catalysed by glutamate dehydrogenase (NAD(P)+): FAD_0434.
L-Arginine <=> L-Citrulline. L-Arginine + H2O <=> L-Citrulline + Ammonia (R00552, EC 3.5.3.6). Catalysed by arginine deiminase: FAD_0428.
L-Glutamine => Ammonia. L-Glutamine + H2O <=> L-Glutamate + Ammonia (R00256, EC 3.5.1.2, 6.3.5.5). Catalysed by carbamoyl-phosphate synthase large subunit: FAD_1155; carbamoyl-phosphate synthase small subunit: FAD_1154; phosphoribosylformylglycinamidine synthase subunit PurQ / glutaminase: FAD_0330.
2-Oxoglutarate => L-Glutamate. L-Aspartate + 2-Oxoglutarate <=> Oxaloacetate + L-Glutamate (R00355, EC 2.6.1.1). Catalysed by aspartate aminotransferase: FAD_1098.

## Modules complete in this genome
Ornithine biosynthesis, mediated by LysW, glutamate => ornithine (M00763)
Arginine biosynthesis, ornithine => arginine (M00844)
